TRNA-queuosine biosynthesis in Mucilaginibacter terrigena

Class: tRNA modification. Proteins placed by automatic annotation (unreviewed entries).

Member: tRNA-guanosine(34) preQ1 transglycosylase (EC 2.4.2.29). Genes: tgt (EWM62_10275, A0A4Q5LLW3)
  7-aminomethyl-7-carbaguanine + guanosine(34) in tRNA = 7-aminomethyl-7-carbaguanosine(34) in tRNA + guanine [RHEA:24104]
Member: S-adenosylmethionine:tRNA ribosyltransferase-isomerase (EC 2.4.99.17). Genes: queA (EWM62_18220, A0A4Q5LH92)
  7-aminomethyl-7-carbaguanosine(34) in tRNA + S-adenosyl-L-methionine = epoxyqueuosine(34) in tRNA + adenine + L-methionine + 2 H(+) [RHEA:32155]
Member: epoxyqueuosine reductase (EC 1.17.99.6). Genes: queG (EWM62_06485, A0A4Q5LQ87)
  epoxyqueuosine(34) in tRNA + AH2 = queuosine(34) in tRNA + A + H2O [RHEA:32159]
